Organism: Yoonia vestfoldensis SKA53. Proteins placed by automatic annotation (unreviewed entries).

Sub-pathway: IMP from hypoxanthine
Step 1 of 1: hypoxanthine phosphoribosyltransferase (EC 2.4.2.8). Genes: SKA53_04908 (A3V675)
  GMP + diphosphate = guanine + 5-phospho-alpha-D-ribose 1-diphosphate [RHEA:25424]
  IMP + diphosphate = hypoxanthine + 5-phospho-alpha-D-ribose 1-diphosphate [RHEA:17973]

Pathway: IMP biosynthesis via salvage pathway (purine metabolism) in Yoonia vestfoldensis SKA53.
